[NiFe] hydrogenase maturation in Pluralibacter gergoviae

Class: Protein modification. Proteins placed by automatic annotation (unreviewed entries).

Member. Genes: ABW06_05270 (A0A0J5LZP0)
  C-terminal L-cysteinyl-[HypE protein] + carbamoyl phosphate + ATP + H2O = C-terminal S-carboxamide-L-cysteinyl-[HypE protein] + AMP + phosphate + diphosphate + H(+) [RHEA:55636]
Other members. Genes: ABW06_05175 (A0A0J5PYV7)
